L-valine biosynthesis in Mucor ambiguus

Class: Amino-acid biosynthesis. Proteins placed by automatic annotation (unreviewed entries).

Sub-pathway: L-valine from pyruvate
Step 1 of 4: acetolactate synthase (EC 2.2.1.6). Genes: MAM1_0261c08872 (A0A0C9MF88)
  2 pyruvate + H(+) = (2S)-2-acetolactate + CO2 [RHEA:25249]
Step 3 of 4: dihydroxy-acid dehydratase (EC 4.2.1.9). Genes: MAM1_0049d03299 (A0A0C9M9E6), MAM1_0246c08650 (A0A0C9N3G7)
  (2R,3R)-2,3-dihydroxy-3-methylpentanoate = (S)-3-methyl-2-oxopentanoate + H2O [RHEA:27694]
  (2R)-2,3-dihydroxy-3-methylbutanoate = 3-methyl-2-oxobutanoate + H2O [RHEA:24809]

Not placed at a step:
Other members. Genes: MAM1_0261d08871 (A0A0C9LWY7), MAM1_0006d00711 (A0A0C9MH78), MAM1_0046d03153 (A0A0C9MNV4), MAM1_0168c07087 (A0A0C9MVR2)
